Organism: Phytophthora palmivora. Proteins placed by automatic annotation (unreviewed entries).

Sub-pathway: betaine aldehyde from choline (cytochrome c reductase route)
Step 1 of 1: choline dehydrogenase (EC 1.1.99.1). Genes: PHPALM_18434 (A0A2P4XJR7)
  choline + A = betaine aldehyde + AH2 [RHEA:17433]

Pathway: betaine biosynthesis via choline pathway (amine and polyamine biosynthesis) in Phytophthora palmivora.
